One subsystem of Gut microbiome atlas model msp_0456, a genome-scale metabolic model of unclassified Gemmiger (metagenomic species pangenome msp_0456): 14 reactions.
The model file names no subsystems; reactions are grouped by the subsystem or pathway that their identifiers have in BiGG, VMH, KEGG or MetaCyc, so a group may be only a fragment of its pathway.

1. Glycerol:NAD+ oxidoreductase, EC 1.1.1.1, 1.1.1.2, 1.1.1.21, 1.1.1.72
   NADH + H+ + D-Glyceraldehyde → NAD + Glycerol  (cytosol)

2. ATP:glycerol 3-phosphotransferase, EC 2.7.1.30
   ATP + Glycerol → ADP + Glycerol-3-phosphate  (cytosol)

3. acyl-CoA:sn-glycerol-3-phosphate 1-O-acyltransferase, EC 2.3.1.15
   Glycerol-3-phosphate + Acyl-CoA → CoA + 1-Acyl-sn-glycerol 3-phosphate  (cytosol)

4. 1-acylglycerol-3-phosphate O-acyltransferase, EC 2.3.1.51
   1-Acyl-sn-glycerol 3-phosphate + Acyl-CoA → CoA + 1,2-diacyl-sn-glycerol 3-phosphate  (cytosol)

5. Glycerol:NADP+ oxidoreductase, EC 1.1.1.1, 1.1.1.2, 1.1.1.21, 1.1.1.72
   NADPH + H+ + D-Glyceraldehyde → NADP + Glycerol  (cytosol)

6. D-Glyceraldehyde:NAD+ oxidoreductase, EC 1.2.1.3
   H2O + NAD + D-Glyceraldehyde → NADH + 2 H+ + Glycerate  (cytosol)

7. Digalactosyl-diacylglycerol galactohydrolase, EC 3.2.1.22
   H2O + DGDG → Galactose + MGDG  (cytosol)

8. Glycerol-ester acylhydrolase, EC 3.1.1.23, 3.1.1.79
   H2O + Glyceride → Carboxylic acid + H+ + Glycerol  (cytosol)

9. ATP:1,2-diacylglycerol 3-phosphotransferase, EC 2.7.1.107
   ATP + 1,2-Diacyl-sn-glycerol → ADP + 1,2-diacyl-sn-glycerol 3-phosphate  (cytosol)

10. 1,2-Diacyl-sn-glycerol acylhydrolase, EC 3.1.1.3, 3.1.1.79
   H2O + 1,2-Diacyl-sn-glycerol → Carboxylic acid + H+ + Glyceride  (cytosol)

11. UDPglucose:1,2-diacylglycerol 3-D-glucosyltransferase, EC 2.4.1.157
   UDP-glucose + 1,2-Diacyl-sn-glycerol ⇌ UDP + Glcbeta1->3acyl2Gro  (cytosol)

12. Diglucosyl diacylglycerol synthase, EC 2.4.1.-
   UDP-glucose + Glcbeta1->3acyl2Gro ⇌ UDP + Diglucosyl-diacylglycerol  (cytosol)

13. Phosphatidylglycerol:membrane-derived-oligosaccharide-D-glucose, EC 2.7.8.20
   Phosphatidylglycerol + Diglucosyl-diacylglycerol ⇌ 1,2-Diacyl-sn-glycerol + Glycerophosphoglycoglycerolipid  (cytosol)

14. UDP-sulfoquinovose:diacylglycerol alpha-D-sulfoquinovosyltransferase, EC 2.4.1.-
   UDP-6-sulfoquinovose + 1,2-Diacyl-sn-glycerol ⇌ UDP + SQDG  (cytosol)

Subsystem: Glycerolipid metabolism